Organism: Mus musculus (translated from human by orthology)
Evidence: text mining, prediction, high-throughput screens or automatic expansion of pathway diagrams; not curated as such by hand

Text-mined or predicted regulation:
1. Transcription factors without a cited paper, each regulates transcription of [this gene product]: Brf2, E2f5, Gata1, Lyl1, Myod1, Pou4f2, Znf24 [ReMap, DoRothEA confidence D]; Ctcf, E2f1, Egr1, Esr1, Fos, Foxa1, Gata2, Gata3, Sox2, Spi1, Stat1, Tfap2c, Tp53, Znf263 [PAZAR, DoRothEA confidence D]; Foxp1 [JASPAR, PAZAR, DoRothEA confidence C]; Mitf [PAZAR, ReMap, DoRothEA confidence B]; Smad1 [ARACNe-GTEx, ReMap, DoRothEA confidence C]; Tal1 [ARACNe-GTEx, PAZAR, ReMap, DoRothEA confidence B]

Target: Stk32b
Identifier: Q9JJX8
Protein name: Serine/threonine-protein kinase 32B